# Tlnrd1
Organism: Rattus norvegicus (translated from human by orthology)
Evidence: text mining, prediction, high-throughput screens or automatic expansion of pathway diagrams; not curated as such by hand
Identifier: F7FGC8

Text-mined or predicted regulation:
1. Transcription factors without a cited paper, each regulates transcription of Tlnrd1: E2f4 [ARACNe-GTEx, PAZAR, DoRothEA confidence D]; Egr1, Ets1, Mitf, Tfap2c [PAZAR, DoRothEA confidence D]; Zhx2 [ReMap, DoRothEA confidence D]